Phosphonate and phosphinate metabolism in Sungouiella intermedia
Subsystem of Candida_intermedia (sint-GEM), a genome-scale metabolic model of Sungouiella intermedia. It holds 18 reactions and 3 genes.

1. choline phosphate cytididyltransferase, EC 2.7.7.15
   choline phosphate + CTP + H+ → CDP-choline + diphosphate  (cytoplasm)
   Genes: YGR202C [Candida_intermedia@Seq_331]

2. phosphoethanolamine cytidyltransferase, EC 2.7.7.14
   CTP + H+ + O-phosphoethanolamine → CDP-ethanolamine + diphosphate  (cytoplasm)
   Genes: YGR007W [Candida_intermedia@Seq_4521]

3. ethanolaminephosphotransferase (1-16:0, 2-16:1), ER membrane, EC 2.7.8.1, 2.7.8.2
   diglyceride (1-16:0, 2-16:1) + CDP-ethanolamine → H+ + CMP + phosphatidylethanolamine (1-16:0, 2-16:1)  (endoplasmic reticulum membrane)
   Genes: YNL130C [Candida_intermedia@Seq_936]
   Evidence: PMID 22345606

4. ethanolaminephosphotransferase (1-16:1, 2-16:1), ER membrane, EC 2.7.8.1, 2.7.8.2
   diglyceride (1-16:1, 2-16:1) + CDP-ethanolamine → H+ + CMP + phosphatidylethanolamine (1-16:1, 2-16:1)  (endoplasmic reticulum membrane)
   Genes: YNL130C [Candida_intermedia@Seq_936]
   Evidence: PMID 22345606

5. ethanolaminephosphotransferase (1-18:0, 2-16:1), ER membrane, EC 2.7.8.1, 2.7.8.2
   diglyceride (1-18:0, 2-16:1) + CDP-ethanolamine → H+ + CMP + phosphatidylethanolamine (1-18:0, 2-16:1)  (endoplasmic reticulum membrane)
   Genes: YNL130C [Candida_intermedia@Seq_936]
   Evidence: PMID 22345606

6. ethanolaminephosphotransferase (1-18:1, 2-16:1), ER membrane, EC 2.7.8.1, 2.7.8.2
   diglyceride (1-18:1, 2-16:1) + CDP-ethanolamine → H+ + CMP + phosphatidylethanolamine (1-18:1, 2-16:1)  (endoplasmic reticulum membrane)
   Genes: YNL130C [Candida_intermedia@Seq_936]
   Evidence: PMID 22345606

7. ethanolaminephosphotransferase (1-16:0, 2-18:1), ER membrane, EC 2.7.8.1, 2.7.8.2
   diglyceride (1-16:0, 2-18:1) + CDP-ethanolamine → H+ + CMP + phosphatidylethanolamine (1-16:0, 2-18:1)  (endoplasmic reticulum membrane)
   Genes: YNL130C [Candida_intermedia@Seq_936]
   Evidence: PMID 22345606

8. ethanolaminephosphotransferase (1-16:1, 2-18:1), ER membrane, EC 2.7.8.1, 2.7.8.2
   diglyceride (1-16:1, 2-18:1) + CDP-ethanolamine → H+ + CMP + phosphatidylethanolamine (1-16:1, 2-18:1)  (endoplasmic reticulum membrane)
   Genes: YNL130C [Candida_intermedia@Seq_936]
   Evidence: PMID 22345606

9. ethanolaminephosphotransferase (1-18:0, 2-18:1), ER membrane, EC 2.7.8.1, 2.7.8.2
   diglyceride (1-18:0, 2-18:1) + CDP-ethanolamine → H+ + CMP + phosphatidylethanolamine (1-18:0, 2-18:1)  (endoplasmic reticulum membrane)
   Genes: YNL130C [Candida_intermedia@Seq_936]
   Evidence: PMID 22345606

10. ethanolaminephosphotransferase (1-18:1, 2-18:1), ER membrane, EC 2.7.8.1, 2.7.8.2
   diglyceride (1-18:1, 2-18:1) + CDP-ethanolamine → H+ + CMP + phosphatidylethanolamine (1-18:1, 2-18:1)  (endoplasmic reticulum membrane)
   Genes: YNL130C [Candida_intermedia@Seq_936]
   Evidence: PMID 22345606

11. cholinephosphotransferase (1-16:0, 2-16:1), ER membrane, EC 2.7.8.1, 2.7.8.2
   diglyceride (1-16:0, 2-16:1) + CDP-choline → H+ + CMP + phosphatidylcholine (1-16:0, 2-16:1)  (endoplasmic reticulum membrane)
   Genes: YNL130C [Candida_intermedia@Seq_936]
   Evidence: PMID 22345606

12. cholinephosphotransferase (1-16:1, 2-16:1), ER membrane, EC 2.7.8.1, 2.7.8.2
   diglyceride (1-16:1, 2-16:1) + CDP-choline → H+ + CMP + phosphatidylcholine (1-16:1, 2-16:1)  (endoplasmic reticulum membrane)
   Genes: YNL130C [Candida_intermedia@Seq_936]
   Evidence: PMID 22345606

13. cholinephosphotransferase (1-18:0, 2-16:1), ER membrane, EC 2.7.8.1, 2.7.8.2
   diglyceride (1-18:0, 2-16:1) + CDP-choline → H+ + CMP + phosphatidylcholine (1-18:0, 2-16:1)  (endoplasmic reticulum membrane)
   Genes: YNL130C [Candida_intermedia@Seq_936]
   Evidence: PMID 22345606

14. cholinephosphotransferase (1-18:1, 2-16:1), ER membrane, EC 2.7.8.1, 2.7.8.2
   diglyceride (1-18:1, 2-16:1) + CDP-choline → H+ + CMP + phosphatidylcholine (1-18:1, 2-16:1)  (endoplasmic reticulum membrane)
   Genes: YNL130C [Candida_intermedia@Seq_936]
   Evidence: PMID 22345606

15. cholinephosphotransferase (1-16:0, 2-18:1), ER membrane, EC 2.7.8.1, 2.7.8.2
   diglyceride (1-16:0, 2-18:1) + CDP-choline → H+ + CMP + phosphatidylcholine (1-16:0, 2-18:1)  (endoplasmic reticulum membrane)
   Genes: YNL130C [Candida_intermedia@Seq_936]
   Evidence: PMID 22345606

16. cholinephosphotransferase (1-16:1, 2-18:1), ER membrane, EC 2.7.8.1, 2.7.8.2
   diglyceride (1-16:1, 2-18:1) + CDP-choline → H+ + CMP + phosphatidylcholine (1-16:1, 2-18:1)  (endoplasmic reticulum membrane)
   Genes: YNL130C [Candida_intermedia@Seq_936]
   Evidence: PMID 22345606

17. cholinephosphotransferase (1-18:0, 2-18:1), ER membrane, EC 2.7.8.1, 2.7.8.2
   diglyceride (1-18:0, 2-18:1) + CDP-choline → H+ + CMP + phosphatidylcholine (1-18:0, 2-18:1)  (endoplasmic reticulum membrane)
   Genes: YNL130C [Candida_intermedia@Seq_936]
   Evidence: PMID 22345606

18. cholinephosphotransferase (1-18:1, 2-18:1), ER membrane, EC 2.7.8.1, 2.7.8.2
   diglyceride (1-18:1, 2-18:1) + CDP-choline → H+ + CMP + phosphatidylcholine (1-18:1, 2-18:1)  (endoplasmic reticulum membrane)
   Genes: YNL130C [Candida_intermedia@Seq_936]
   Evidence: PMID 22345606